A KEGG organism pathway
Organism: Helianthus annuus (common sunflower) (Eukaryotes > Plants > Eudicots > Daisy family)
The steps and any description are KEGG's general ones. This genome's genes are matched to them by orthology.

Genes:
110903724: beta-galactosidase [K01190; EC 3.2.1.23]
110878463: alpha-mannosidase At3g26720 [K01191; EC 3.2.1.24]
110879976: probable alpha-mannosidase At5g13980 [K01191; EC 3.2.1.24]
110911974: alpha-mannosidase [K01191; EC 3.2.1.24]
110915454: alpha-mannosidase isoform X1 [K01191; EC 3.2.1.24]
110918649: probable alpha-mannosidase At5g13980 [K01191; EC 3.2.1.24]
110869249: alpha-L-fucosidase 1 [K01206; EC 3.2.1.51]
110869252: alpha-L-fucosidase 1 [K01206; EC 3.2.1.51]
110886553: alpha-L-fucosidase 1 [K01206; EC 3.2.1.51]
110920782: cytosolic endo-beta-N-acetylglucosaminidase 1 [K01227; EC 3.2.1.96]
110905023: probable isoaspartyl peptidase/L-asparaginase 3 isoform X1 [K01444; EC 3.5.1.26]
110917732: beta-galactosidase 17 [K12309; EC 3.2.1.23]
110940511: beta-galactosidase 17 [K12309; EC 3.2.1.23]
110877758: beta-hexosaminidase 1 [K12373; EC 3.2.1.52]
110889829: beta-hexosaminidase 2 [K12373; EC 3.2.1.52]
110904502: beta-hexosaminidase 3 [K12373; EC 3.2.1.52]
110921753: beta-hexosaminidase 2 [K12373; EC 3.2.1.52]
110878022: alpha-L-fucosidase 2 [K15923; EC 3.2.1.51]
110885278: alpha-L-fucosidase 2 [K15923; EC 3.2.1.51]
110889733: non-lysosomal glucosylceramidase isoform X1 [K17108; EC 3.2.1.45]
118486404: non-lysosomal glucosylceramidase-like [K17108; EC 3.2.1.45]

This pathway is Other glycan degradation - Helianthus annuus (common sunflower).
KEGG pathway han00511
Class: Metabolism > Glycan biosynthesis and metabolism
